Organism: Lotus japonicus
Source: MapMan bin assignment (MapMan store resource 543)

Genes assigned to this bin (1):
- lotjagi2g1v0023000

MapMan bin: Cytoskeleton organisation > microtubular network > microtubule Tubulin heterodimer formation > Augmin gamma-Tubulin Ring Complex recruiting complex > component AUG3
Identifier: 20.1.2.2.3
Parent bin: Cytoskeleton organisation > microtubular network > microtubule Tubulin heterodimer formation > Augmin gamma-Tubulin Ring Complex recruiting complex
